# RNA processing > organelle machinery > RNA modification > C-to-U RNA editing > PPR-type RNA editing factor activities > RNA editing factor (POCO)

Organism: Salvia bowleyana
Source: MapMan bin assignment (PLAZA 5.0)

Genes assigned to this bin (3):
- SalBow1G2416
- SalBow1G7458
- SalBow6G3249

Identifier: 16.11.3.3.4.20
Parent bin: RNA processing > organelle machinery > RNA modification > C-to-U RNA editing > PPR-type RNA editing factor activities
